Fe-Mo cofactor biosynthesis in Candidatus Methanobinarius endosymbioticus

Class: Cofactor biosynthesis. Proteins placed by automatic annotation (unreviewed entries).

Other members. Genes: ALNOE001_07590 (A0A366MDM8)
